EMBL GEMs Hydrogenophaga pseudoflava NBRC 102511: Fatty acid activation
Organism: Hydrogenophaga pseudoflava NBRC 102511
3 reactions and 5 genes.
The model file names no subsystems; reactions are grouped by the subsystem or pathway that their identifiers have in BiGG, VMH, KEGG or MetaCyc, so a group may be only a fragment of its pathway.

reaction | equation | compartment | EC | gene rule | PMID
Fatty acid  CoA ligase  hexadecanoate | ATP + CoA + Hexadecanoate (n-C16:0) → AMP + Palmitoyl-CoA (n-C16:0CoA) + Diphosphate | cytosol | 6.2.1.3 | WP_066150524.1 or WP_066153636.1 or WP_066153900.1 or WP_066155294.1 or WP_066159965.1 | -
Fatty acid  CoA ligase  hexadecenoate | ATP + CoA + Hexadecenoate (n-C16:1) → AMP + Hexadecenoyl-CoA (n-C16:1CoA) + Diphosphate | cytosol | - | WP_066150524.1 or WP_066155294.1 | -
Fatty acid  CoA ligase  octadecenoate | ATP + CoA + Octadecenoate (n-C18:1) → AMP + Octadecenoyl-CoA (n-C18:1CoA) + Diphosphate | cytosol | - | WP_066150524.1 or WP_066155294.1 | -